Organism: Solanum lycopersicum
Source: TomatoCyc table of 20230103 (computationally predicted pathway/genome database)

Steps:
1. 4-coumarate + coenzyme A + ATP => (E)-4-coumaroyl-CoA + AMP + diphosphate (EC 6.2.1.12)
   enzyme: 4-coumarate--CoA ligase, encoded by Solyc02g081360.4, Solyc02g081370.2, Solyc03g031870.3, Solyc03g097030.3, Solyc03g117870.3, Solyc04g024480.1, Solyc06g068650.4, Solyc07g008360.2, Solyc12g042460.2
2. 3 H+ + (E)-4-coumaroyl-CoA + 3 malonyl-CoA => naringenin chalcone + 3 CO2 + 4 coenzyme A (EC 2.3.1.74)
   enzyme: naringenin-chalcone synthase, encoded by Solyc05g053170.3, Solyc05g053550.3, Solyc06g043120.1, Solyc09g091510.3, Solyc12g098090.1
3. naringenin chalcone => (2S)-naringenin (EC 5.5.1.6)
   enzyme: chalcone isomerase, encoded by Solyc07g062030.3, Solyc06g084260.3, Solyc05g052240.3, Solyc05g010320.4, Solyc05g010310.3
4. (2S)-naringenin + 2-oxoglutarate + dioxygen => (+)-dihydrokaempferol + succinate + CO2 (EC 1.14.11.9)
   enzyme: flavanone 3-dioxygenase, encoded by Solyc11g013110.2, Solyc11g007890.2, Solyc10g005120.2, Solyc09g008560.5, Solyc07g054940.2, Solyc07g054930.3, Solyc07g054920.2, Solyc07g054870.4, Solyc06g073080.4, Solyc06g069900.3, Solyc06g068250.1, Solyc03g116290.3, Solyc03g080190.3, Solyc02g083860.3, Solyc01g108880.4, Solyc01g108860.3, Solyc01g105660.4, Solyc01g105650.5, Solyc01g090170.5, Solyc01g090140.3
5. 4 H+ + (E)-4-coumaroyl-CoA + 3 malonyl-CoA + NADPH => isoliquiritigenin + 4 coenzyme A + 3 CO2 + NADP+ + H2O (EC 2.3.1.170)
   no enzyme is linked to this step in the database
   follows step 1

Genes (39): Solyc02g081360, Solyc02g081370, Solyc03g031870, Solyc03g097030, 4CL, Solyc04g024480, Solyc06g068650, Solyc07g008360, Solyc12g042460, Solyc05g053170, CHS2, Solyc06g043120, CHS1, Solyc12g098090, Solyc07g062030, Solyc06g084260, Solyc05g052240, CHI1, CHI2, Solyc11g013110, Solyc11g007890, Solyc10g005120, Solyc09g008560, Solyc07g054940, Solyc07g054930, Solyc07g054920, Solyc07g054870, Solyc06g073080, Solyc06g069900, Solyc06g068250, Solyc03g116290, DMR6-1, F3H, Solyc01g108880, Solyc01g108860, Solyc01g105660, Solyc01g105650, Solyc01g090170, Solyc01g090140

The pathway described above is: flavonoid biosynthesis

Identifier: PWY1F-FLAVSYN
Synonyms: flavonoid biosynthesis
Pathway class: Flavonoid Biosynthesis
Linked pathways: 4-coumarate -> phenylpropanoid biosynthesis, initial reactions; (+)-dihydrokaempferol -> flavonol biosynthesis -> leucopelargonidin and leucocyanidin biosynthesis
Evidence in the reference record: experimental
References: PMID 10536025

Summary (from the reference record of this pathway):
Flavonoids are secondary metabolites formed from phenylpropanoid and fatty acid derivatives and have important functions, acting as UV-B protectors [PMID 11724379], attractors of pollinators and seed dispersers, insect feeding attractors, anti-feedants, signal molecules in legume-rhizobium bacteria interactions [PMID 3738520], and fungicides. Flavonoids have also received a lot of attention due to their effect of human health. In some plant species, flavonoids are required for fertility, but this is not the case in Arabidopsis [PMID 8672888]. Biosynthesis is thought to occur in the cytoplasm through enzymes that are associated with the endoplasmatic reticulum membranes [PMID 3321063] where the enzymes form a large, macromolecular complex [PMID 10536025]. The structure of the major flavonoids in Arabidopsis have recently been described [PMID 10514319]. Under greenhouse conditions, only kaempferol glycosides accumulate in Arabidopsis. With higher UV exposure, quercetin metabolites can be detected as well [PMID 10514319]. Most flavonoids accumulate in the vacuole, the cuticular wax and in the cell wall [PMID 10975502]. Flavonoids constitute a relatively diverse family of aromatic molecules that are derived from Phenylalanine and malonyl-coenzyme A (CoA; via the fatty acidic pathway). [PMID 11402179] There are six major subgroups found in most higher plants: the chalcones, flavones, flavonols, flavandiols, anthocyanins, and condensed tannins (proanthocyanidins); a seventh group, the aurones, are not ubiquitos. Isoflavonoids are found mostly in legumes but also in a small number of non-legume plants and another specialized form of flavonoids, the phlobaphenes (monomers: 3-deoxyanthocyanins), have been detected in only a few species so far. Stilbenes, closely related to flavonoids, are synthesized by yet another group of unrelated species.
